Gluconeogenesis in Flavobacterium bizetiae

Class: Carbohydrate biosynthesis. Proteins placed by automatic annotation (unreviewed entries).

Member: pyruvate, water dikinase (EC 2.7.9.2). Genes: FLA105534_04352 (A0A6J4GVV5)
  pyruvate + ATP + H2O = phosphoenolpyruvate + AMP + phosphate + 2 H(+) [RHEA:11364]
Member: glucose-6-phosphate isomerase (EC 5.3.1.9). Genes: pgi (FLA105534_01873, A0A6J4GIN2)
  alpha-D-glucose 6-phosphate = beta-D-fructose 6-phosphate [RHEA:11816]
Member: triose-phosphate isomerase (EC 5.3.1.1). Genes: tpiA (FLA105534_04410, A0A6J4GW42)
  D-glyceraldehyde 3-phosphate = dihydroxyacetone phosphate [RHEA:18585]
Member: phosphoenolpyruvate carboxykinase (ATP) (EC 4.1.1.49). Genes: pckA (FLA105534_02164, A0A6J4GKD3)
  oxaloacetate + ATP = phosphoenolpyruvate + ADP + CO2 [RHEA:18617]
